MapMan bin: Cell wall organisation > pectin > rhamnogalacturonan II > biosynthesis
Species: Cardamine hirsuta
Database: MapMan bin assignment (PLAZA 5.0)
Identifier: 21.3.3.1
Parent bin: Cell wall organisation > pectin > rhamnogalacturonan II
Child terms with annotated genes: Cell wall organisation > pectin > rhamnogalacturonan II > biosynthesis > 1,3-alpha-D-xylosyltransferase (2); Cell wall organisation > pectin > rhamnogalacturonan II > biosynthesis > 2-keto-3-deoxymanno-octulosonic acid (KDO) biosynthesis (4)

Cell wall organisation > pectin > rhamnogalacturonan II > biosynthesis > 1,3-alpha-D-xylosyltransferase (2):
- CARHR249080
- CARHR249940

Cell wall organisation > pectin > rhamnogalacturonan II > biosynthesis > 2-keto-3-deoxymanno-octulosonic acid (KDO) biosynthesis (4):
- CARHR016810
- CARHR043220
- CARHR073160
- CARHR164610
